Target: Firrm
Organism: Rattus norvegicus (translated from human by orthology)
Identifier: A0A0G2K8C8

Regulation collected from pathway and interaction resources:
Foxp3 regulates transcription of Firrm [HTRIdb; PMID 20554955]